Glycolysis in Novipirellula artificiosorum

Class: Carbohydrate degradation. Proteins placed by automatic annotation (unreviewed entries).

Sub-pathway: D-glyceraldehyde 3-phosphate and glycerone phosphate from D-glucose
Step 2 of 4: glucose-6-phosphate isomerase (EC 5.3.1.9). Genes: pgi (Poly41_39540, A0A5C6DH67)
  alpha-D-glucose 6-phosphate = beta-D-fructose 6-phosphate [RHEA:11816]
Step 3 of 4: diphosphate--fructose-6-phosphate 1-phosphotransferase (EC 2.7.1.90). Genes: pfp_2 (Poly41_53920, A0A5C6D736), pfp_1 (Poly41_53730, A0A5C6DB06)
  beta-D-fructose 6-phosphate + diphosphate = beta-D-fructose 1,6-bisphosphate + phosphate + H(+) [RHEA:13613]
Step 3 of 4: 6-phosphofructokinase (EC 2.7.1.11). Genes: pfkA_1 (Poly41_33420, A0A5C6DM49), pfkA_2 (Poly41_33940, A0A5C6DM63), pfkA1_1 (Poly41_08980, A0A5C6E160)
  beta-D-fructose 6-phosphate + ATP = beta-D-fructose 1,6-bisphosphate + ADP + H(+) [RHEA:16109]
Step 4 of 4: fructose-bisphosphate aldolase (EC 4.1.2.13). Genes: fda (Poly41_32850, A0A5C6DK86)
  beta-D-fructose 1,6-bisphosphate = D-glyceraldehyde 3-phosphate + dihydroxyacetone phosphate [RHEA:14729]

Sub-pathway: D-glyceraldehyde 3-phosphate from glycerone phosphate
Step 1 of 1: triose-phosphate isomerase (EC 5.3.1.1). Genes: tpiA (Poly41_45600, A0A5C6DCD8)
  D-glyceraldehyde 3-phosphate = dihydroxyacetone phosphate [RHEA:18585]

Sub-pathway: pyruvate from D-glyceraldehyde 3-phosphate
Step 2 of 5: phosphoglycerate kinase (EC 2.7.2.3). Genes: pgk (Poly41_34820, A0A5C6DL71)
  (2R)-3-phosphoglycerate + ATP = (2R)-3-phospho-glyceroyl phosphate + ADP [RHEA:14801]
Step 3 of 5: phosphoglycerate mutase (2,3-diphosphoglycerate-dependent) (EC 5.4.2.11); phosphoglycerate mutase (2,3-diphosphoglycerate-independent) (EC 5.4.2.12). Genes: gpmI (Poly41_05930, A0A5C6E2V4)
  (2R)-2-phosphoglycerate = (2R)-3-phosphoglycerate [RHEA:15901]
Step 4 of 5: phosphopyruvate hydratase (EC 4.2.1.11). Genes: eno (Poly41_10590, A0A5C6E6F6)
  (2R)-2-phosphoglycerate = phosphoenolpyruvate + H2O [RHEA:10164]
Step 5 of 5: pyruvate kinase (EC 2.7.1.40). Genes: pyk_2 (Poly41_53400, A0A5C6DB45), pyk_1 (Poly41_03360, A0A5C6DZI8)
  pyruvate + ATP = phosphoenolpyruvate + ADP + H(+) [RHEA:18157]

Not placed at a step:
Other members. Genes: pfkA1_2 (Poly41_64990, A0A5C6D3Z1)
